Streptococcus thermophilus isolate STH_CIRM_1051
================================================

Carbohydrate-active enzymes of this genome, by CAZy family (locus or protein name [GenBank protein]).
Taxonomy ID: 1308
Lineage: cellular organisms; Bacteria; Bacillati; Bacillota; Bacilli; Lactobacillales; Streptococcaceae; Streptococcus
Glycoside Hydrolases (GH) in 22 proteins; GlycosylTransferases (GT) in 33 proteins; Carbohydrate Esterases (CE) in 3 proteins; Carbohydrate-Binding Modules (CBM) in 6 proteins

GH1
  STHERMO_0951 [CAD0167358.1]
GH2
  STHERMO_1478 (LacZ) [CAD0167885.1]
GH13
  STHERMO_1497 (fragment) [CAD0167904.1]
  STHERMO_0982 (fragment) [CAD0167389.1]
  STHERMO_0979 (fragment) [CAD0167386.1]
  STHERMO_0980 (fragment) [CAD0167387.1]
  STHERMO_1624 (AmyS) [CAD0168031.1]
  STHERMO_1496 (fragment) [CAD0167903.1]
  STHERMO_0981 (PulA) (fragment) [CAD0167388.1]
  STHERMO_2002 (fragment) [CAD0168408.1]
GH23
  STHERMO_0804 (PvaA) [CAD0167211.1]
GH25
  STHERMO_0976 (fragment) [CAD0167383.1]
  STHERMO_0975 (fragment) [CAD0167382.1]
  STHERMO_0740 [CAD0167147.1]
GH32
  STHERMO_1840 (ScrB) [CAD0168247.1]
GH66
  STHERMO_0161 (fragment) [CAD0166569.1]
GH73
  STHERMO_0127 [CAD0166538.1]
  STHERMO_0528 [CAD0166935.1]
  STHERMO_1134 [CAD0167541.1]
GH77
  STHERMO_0990 (MalQ) [CAD0167397.1]
GHnc
  STHERMO_2139 [CAD0168545.1]
GT2
  STHERMO_1565 (CsbB) [CAD0167972.1]
  STHERMO_1562 [CAD0167969.1]
  STHERMO_0914 (fragment) [CAD0167321.1]
  STHERMO_0920 (EpsQ) [CAD0167327.1]
  STHERMO_1554 [CAD0167961.1]
  STHERMO_1559 (RgpX) [CAD0167966.1]
  STHERMO_1557 [CAD0167964.1]
  STHERMO_0938 (EpsV) [CAD0167345.1]
  STHERMO_0919 [CAD0167326.1]
GT2+GT8
  STHERMO_1455 (GlyA) [CAD0167862.1]
GT4
  STHERMO_0441 (GtfA) [CAD0166848.1]
  STHERMO_0607 (DgS) [CAD0167014.1]
  STHERMO_0608 [CAD0167015.1]
  STHERMO_0916 (fragment) [CAD0167323.1]
  STHERMO_0908 (Eps11F) (fragment) [CAD0167315.1]
  STHERMO_0840 [CAD0167247.1]
  STHERMO_0915 (fragment) [CAD0167322.1]
  STHERMO_1719 (fragment) [CAD0168126.1]
  STHERMO_0913 [CAD0167320.1]
  STHERMO_0944 (fragment) [CAD0167351.1]
  STHERMO_1558 [CAD0167965.1]
  STHERMO_0922 (CpoA) [CAD0167329.1]
GT8
  STHERMO_0442 (GtfB) [CAD0166849.1]
  STHERMO_1720 (fragment) [CAD0168127.1]
GT28
  STHERMO_0779 (MurG) [CAD0167186.1]
GT35
  STHERMO_0991 (MalP) [CAD0167398.1]
GT51
  STHERMO_0233 [CAD0166641.1]
  STHERMO_0250 (PonA) [CAD0166658.1]
  STHERMO_1985 [CAD0168391.1]
GT119
  STHERMO_1290 [CAD0167697.1]
  STHERMO_0518 (FtsW) [CAD0166925.1]
GTnc
  STHERMO_0923 (CpsT) [CAD0167330.1]
CE4
  STHERMO_1650 [CAD0168057.1]
  STHERMO_1651 (fragment) [CAD0168058.1]
CE9
  STHERMO_0533 (ManD) [CAD0166940.1]
CBM41+CBM48
  STHERMO_1498 (fragment) [CAD0167905.1]
CBM48+GH13
  STHERMO_0978 (fragment) [CAD0167385.1]
CBM50
  STHERMO_0472 [CAD0166879.1]
  STHERMO_0734 [CAD0167141.1]
  STHERMO_2140 [CAD0168546.1]